Cellulose Metabolism in Streptosporangium amethystogenes NRRL B 2639
Subsystem of EMBL GEMs Streptosporangium amethystogenes NRRL B 2639, a genome-scale metabolic model of Streptosporangium amethystogenes NRRL B 2639. It holds 3 reactions and 1 gene.
The model file names no subsystems; reactions are grouped by the subsystem or pathway that their identifiers have in BiGG, VMH, KEGG or MetaCyc, so a group may be only a fragment of its pathway.

- H2O + Cellulose (n=4 repeating units) -> 2 Cellobiose in the cytosol. Celluase, no gene assigned.
- 2 H2O + Cellulose (n=6 repeating units) -> 3 Cellobiose in the cytosol. Celluase, no gene assigned.
- 124 H2O + Celluose (n=500 repeating units, beta-1,4 glc) -> 125 Cellulose (n=4 repeating units) in the extracellular space. Endoglucanase (beta-1,4 glc) (extracellular), encoded by WP_051753274.1.